Arginine and proline metabolism - Neobacillus thermocopriae
KEGG pathway ntm00330
Organism: Neobacillus thermocopriae (Prokaryotes > Bacteria > Bacilli > Neobacillus)
Genes are placed on KEGG's reference pathway by orthology. The organism may not use every step.
Class: Metabolism > Amino acid metabolism

Polyamine biosynthesis, arginine => agmatine => putrescine => spermidine (module M00133, complete in this genome):
1) L-Arginine => Agmatine. L-Arginine <=> Agmatine + CO2 (R00566, EC 4.1.1.19). Catalysed by arginine decarboxylase: BTDUT50_06600.
2) Agmatine => Putrescine. Agmatine + H2O <=> Putrescine + Urea (R01157, EC 3.5.3.11). Catalysed by agmatinase: speB (BTDUT50_02265).
3) New starting compound: S-Adenosyl-L-methionine => S-Adenosylmethioninamine. S-Adenosyl-L-methionine + H+ <=> S-Adenosylmethioninamine + CO2 (R00178, EC 4.1.1.50). Catalysed by S-adenosylmethionine decarboxylase: BTDUT50_13080.
4) S-Adenosylmethioninamine + Putrescine => Spermidine. S-Adenosylmethioninamine + Putrescine <=> 5'-Methylthioadenosine + Spermidine (R01920, EC 2.5.1.16). Catalysed by spermidine synthase: BTDUT50_02260, BTDUT50_08855.

Proline metabolism (module M00972, complete in this genome):
1) L-Ornithine <=> L-Glutamate 5-semialdehyde. L-Ornithine + 2-Oxoglutarate <=> L-Glutamate 5-semialdehyde + L-Glutamate (R00667, EC 2.6.1.13). Catalysed by ornithine--oxo-acid transaminase: BTDUT50_04710.
2) L-Glutamate 5-semialdehyde <=> (S)-1-Pyrroline-5-carboxylate. L-Glutamate 5-semialdehyde <=> (S)-1-Pyrroline-5-carboxylate + H2O (R03314). Non-enzymatic.
3) (S)-1-Pyrroline-5-carboxylate <=> L-Proline. L-Proline + NAD+ <=> (S)-1-Pyrroline-5-carboxylate + NADH + H+ (R01248, EC 1.5.1.2). Catalysed by pyrroline-5-carboxylate reductase: BTDUT50_11105. Alternatively: L-Proline + NADP+ <=> (S)-1-Pyrroline-5-carboxylate + NADPH + H+ (R01251, EC 1.5.1.2). Catalysed by pyrroline-5-carboxylate reductase: BTDUT50_11105.
4) L-Proline => (S)-1-Pyrroline-5-carboxylate. L-Proline + Quinone <=> (S)-1-Pyrroline-5-carboxylate + Hydroquinone (R01253, EC 1.5.5.2). Catalysed by proline dehydrogenase: BTDUT50_07705, BTDUT50_03635.

Proline biosynthesis, glutamate => proline (module M00015, complete in this genome):
1) L-Glutamate => L-Glutamyl 5-phosphate. ATP + L-Glutamate <=> ADP + L-Glutamyl 5-phosphate (R00239, EC 2.7.2.11). Catalysed by glutamate 5-kinase: BTDUT50_09705.
2) L-Glutamyl 5-phosphate => L-Glutamate 5-semialdehyde. L-Glutamate 5-semialdehyde + Orthophosphate + NADP+ <=> L-Glutamyl 5-phosphate + NADPH + H+ (R03313, EC 1.2.1.41). Catalysed by glutamate-5-semialdehyde dehydrogenase: BTDUT50_09710.
3) L-Glutamate 5-semialdehyde <=> (S)-1-Pyrroline-5-carboxylate. L-Glutamate 5-semialdehyde <=> (S)-1-Pyrroline-5-carboxylate + H2O (R03314). Non-enzymatic.
4) (S)-1-Pyrroline-5-carboxylate <=> L-Proline. Reaction R01251 (BTDUT50_11105), as in step 3 of module M00972.

Further reactions:
  L-Glutamate 5-semialdehyde => L-Glutamate. L-Glutamate 5-semialdehyde + NADP+ + H2O <=> L-Glutamate + NADPH + H+ (R13148, EC 1.2.1.88). Catalysed by 1-pyrroline-5-carboxylate dehydrogenase: pruA (BTDUT50_07700), pruA (BTDUT50_00300).
  L-Arginine => L-Ornithine. L-Arginine + H2O <=> L-Ornithine + Urea (R00551, EC 3.5.3.1). Catalysed by arginase: rocF (BTDUT50_00815).
  N(omega)-Hydroxyarginine => Nitric oxide. 2 N(omega)-Hydroxyarginine + Reduced flavodoxin + 2 Oxygen <=> 2 L-Citrulline + 2 Nitric oxide + Oxidized flavodoxin + 2 H2O (R11713, EC 1.14.14.47). Catalysed by nitric-oxide synthase, bacterial: BTDUT50_00060.
  L-Arginine => N(omega)-Hydroxyarginine. 2 L-Arginine + 2 Reduced flavodoxin + 2 Oxygen <=> 2 N(omega)-Hydroxyarginine + 2 Oxidized flavodoxin + 2 H2O (R11712, EC 1.14.14.47). Catalysed by nitric-oxide synthase, bacterial: BTDUT50_00060.
  L-Glutamate 5-semialdehyde => L-Glutamate. L-Glutamate 5-semialdehyde + NAD+ + H2O <=> L-Glutamate + NADH + H+ (R00245, EC 1.2.1.88). Catalysed by 1-pyrroline-5-carboxylate dehydrogenase: pruA.
  (S)-1-Pyrroline-5-carboxylate => L-Glutamate. (S)-1-Pyrroline-5-carboxylate + NAD+ + 2 H2O <=> L-Glutamate + NADH + H+ (R00707, EC 1.2.1.88). Catalysed by 1-pyrroline-5-carboxylate dehydrogenase: pruA.
  L-1-Pyrroline-3-hydroxy-5-carboxylate => Hydroxyproline. Hydroxyproline + NAD+ <=> L-1-Pyrroline-3-hydroxy-5-carboxylate + NADH + H+ (R03291, EC 1.5.1.2). Catalysed by pyrroline-5-carboxylate reductase: BTDUT50_11105.
  L-1-Pyrroline-3-hydroxy-5-carboxylate => Hydroxyproline. Hydroxyproline + NADP+ <=> L-1-Pyrroline-3-hydroxy-5-carboxylate + NADPH + H+ (R03293, EC 1.5.1.2). Catalysed by pyrroline-5-carboxylate reductase: BTDUT50_11105.
  L-4-Hydroxyglutamate semialdehyde => L-erythro-4-Hydroxyglutamate. L-erythro-4-Hydroxyglutamate + NADH + H+ <=> L-4-Hydroxyglutamate semialdehyde + NAD+ + H2O (R05051, EC 1.2.1.88). Catalysed by 1-pyrroline-5-carboxylate dehydrogenase: pruA.
  L-erythro-4-Hydroxyglutamate => (4R)-4-Hydroxy-2-oxoglutarate. L-erythro-4-Hydroxyglutamate + 2-Oxoglutarate <=> (4R)-4-Hydroxy-2-oxoglutarate + L-Glutamate (R05052, EC 2.6.1.1). Catalysed by aspartate aminotransferase: BTDUT50_10250.
  L-1-Pyrroline-3-hydroxy-5-carboxylate => L-erythro-4-Hydroxyglutamate. L-1-Pyrroline-3-hydroxy-5-carboxylate + NAD+ + 2 H2O <=> L-erythro-4-Hydroxyglutamate + NADH + H+ (R04444, EC 1.2.1.88). Catalysed by 1-pyrroline-5-carboxylate dehydrogenase: pruA.
  L-1-Pyrroline-3-hydroxy-5-carboxylate => L-erythro-4-Hydroxyglutamate. L-1-Pyrroline-3-hydroxy-5-carboxylate + NADP+ + 2 H2O <=> L-erythro-4-Hydroxyglutamate + NADPH + H+ (R04445, EC 1.2.1.88). Catalysed by 1-pyrroline-5-carboxylate dehydrogenase: pruA.

Modules complete in this genome:
  Polyamine biosynthesis, arginine => agmatine => putrescine => spermidine (M00133)
  Proline biosynthesis, glutamate => proline (M00015)
  Proline degradation, proline => glutamate (M00970)
  Proline metabolism (M00972)
